A KEGG organism pathway
Organism: Anarhichas minor (spotted wolffish) (Eukaryotes > Animals > Fishes > other Teleostei)
Derived from the reference map by orthology, which does not show that the pathway is active here.
Only part of this genome's gene assignments is listed here.

[Interactions and regulation (reference wiring, genes placed by orthology)]
The complex of abi2b/142969779 [ABI2] + brk1 + cyfip1/cyfip2 activates arpc5b group (arpc5b, arpc4, arpc3, arpc1b, arpc1a, arpc2, 142954549 [ARPC4], 142935841 [ARPC1A_B]).
arpc5b group activates actb2 group (actb2, actb1, 142932636 [ACTB_G1], 142939191 [ACTB_G1]).
wnt4 group (wnt4, wnt4b, wnt1, wnt5a, wnt5b, wnt6b, wnt10b, wnt10a, wnt11) activates the complex of lrp5/lrp6 + fzd9b group (fzd9b, fzd10, fzd2, fzd5, fzd8a, fzd3a, fzd4, fzd6, 142956496 [FZD5_8]).
cdh4 group (cdh4, cdh11, cdh23, 142958372 [CDH4], 142937422 [CDH12]) dissociates from ctnnd1 group (ctnnd1, ctnnd2b, ctnnd2a, 142962710 [CTNND1]) and ctnnb1/142965130 [CTNNB1].
ctnnd1 group activates vav2 group (vav2, vav3a, vav1, 142956931 [VAV]).
vav2 group activates cdc42 group (cdc42, cdc42l, 142957481 [CDC42], 142972014 [CDC42]) and rac2.
ctnnb1/142965130 [CTNNB1] indirectly activates ctnnb1/142965130 [CTNNB1].
ctnnb1/142965130 [CTNNB1] dissociates from ctnna2/ctnna1.
ctnnb1/142965130 [CTNNB1] activates crebbpa/ep300a/142944824 [EP300].
ctnna2/ctnna1 inhibits ikbkb.
ikbkb activates nfkbiab/142942100 [NFKBIA] by phosphorylation.
rock1/rock2a indirectly activates ikbkb.
gsk3ba inhibits ctnnb1/142965130 [CTNNB1] by phosphorylation.
142960593 [PCDHA] inhibits ptk2bb and ptk2aa.
ptk2bb inhibits rac2.
ptk2bb inhibits gsk3ba by phosphorylation.
axin2/142949759 [AXIN1]/142949476 [AXIN2] activates the complex of gsk3ba + apc/apc2 + csnk1a1.
cdh4 group binds ctnnb1/142965130 [CTNNB1], jupa/142935782 [JUP] and ctnnd1 group.
cdh4 group activates egfra/erbb2, fgfr1b/fgfr1a, met, flt4/kdr, igf1rb/igf1ra and pdgfra/pdgfrb.
ctnnd1 group activates arhgap35a/arhgap35b.
jupa/142935782 [JUP] binds ctnna2/ctnna1.
ctnna2/ctnna1 binds wtip/ajuba, actb2 group and afdna group (afdna, actn1, 142951931 [VCL], 142971472 [ACTN1_4]).
ctnna2/ctnna1 activates nf2b/nf2a.
wtip/ajuba inhibits lats1/lats2.
afdna group binds actb2 group.
ctnnb1/142965130 [CTNNB1] binds ctnna2/ctnna1.
nf2b/nf2a activates sav1.
sav1 activates lats1/lats2 by phosphorylation.
pcdh9 group (pcdh9, pcdh20, pcdh7a, pcdh7b, pcdh1a, pcdh11, 142964717 [PCDHD1]) inhibits ctnnb1/142965130 [CTNNB1].
pcdh19 indirectly activates the complex of gsk3ba + apc/apc2 + csnk1a1.
mapk12b group (mapk12b, mapk11, mapk12a, mapk13, mapk14a, mapk14b, 142954476 [P38]) activates taok2a group (taok2a, taok1a, taok1b, taok3a).
egfra/erbb2 indirectly activates rras group (rras, rras2, kras, 142969766 [MRAS], 142947329 [HRAS], 142944981 [KRAS]).
rras group activates raf1a.
raf1a activates map2k1/map2k2a/map2k2b by phosphorylation.
map2k1/map2k2a/map2k2b activates mapk3/mapk1 by phosphorylation.
pcdh19 binds gabra5 group (gabra5, gabra3, gabra6b, gabra1, gabra4, gabra2b, gabrb3, gabrb2b, gabrb2a, gabrb1, gabrd, gabrg3, gabrg2, gabrzb, gabrp, gabrb4, 142953020 [GABRA], 142953019 [GABRB], 142952718 [GABRG]) and the complex of abi2b/142969779 [ABI2] + brk1 + cyfip1/cyfip2.
The complex of abi2b/142969779 [ABI2] + brk1 + cyfip1/cyfip2 activates arpc5b group.
actb2 group indirectly activates gabra5 group.
shoc2 activates rras group.
cdh23 binds ush1gb/ush1ga.
ush1gb/ush1ga binds myo7ab/myo7aa.
wnt4 group activates the complex of lrp5/lrp6 + fzd9b group.
The complex of lrp5/lrp6 + fzd9b group indirectly activates ctnnb1/142965130 [CTNNB1].
ctnnb1/142965130 [CTNNB1] activates crebbpa/ep300a/142944824 [EP300].
jupa/142935782 [JUP] inhibits ctnnb1/142965130 [CTNNB1].
The complex of pkp3a/142970119 [PKP3] + jupa/142935782 [JUP] binds krt18a.1 group (krt18a.1, krt1-c5, desma, 142948257 [KRT1], 142952719 [DES]).
fat4 binds 142956402 [AMOTL] and pals1b/pals1a.
celsr3/celsr2/celsr1a binds the complex of celsr3/celsr2/celsr1a + 142953058 [VANGL].
142953058 [VANGL] activates prickle1a group (prickle1a, prickle2b, 142959189 [PRICKLE], 142970907 [PRICKLE]).
wnt5a/wnt5b/wnt11 activates the complex of celsr3/celsr2/celsr1a + fzd9b group.
rac2 indirectly activates mapk8a group (mapk8a, mapk10, mapk8b, mapk9).

[Genes]
wnt4 (142955478): wingless-type MMTV integration site family, member 4 [K00408]
wnt4b (142969272): wingless-type MMTV integration site family, member 4 [K00408]
wnt5a (142955324): wingless-type MMTV integration site family, member 5 [K00444]
wnt5b (142971221): wingless-type MMTV integration site family, member 5 [K00444]
wnt6b (142963896): wingless-type MMTV integration site family, member 6 [K00445]
wnt10b (142949415): wingless-type MMTV integration site family, member 10 [K01357]
wnt10a (142963912): wingless-type MMTV integration site family, member 10 [K01357]
wnt11 (142960451): wingless-type MMTV integration site family, member 11 [K01384]
apc (142933913): adenomatosis polyposis coli protein [K02085]
apc2 (142935095): adenomatosis polyposis coli protein [K02085]
ctnnb1 (142938160): catenin beta 1 [K02105]
142965130: catenin beta 1 [K02105]
142949759: axin 1 [K02157]
fzd2 (142936726): frizzled 2 [K02235]
fzd3a (142941583): frizzled 3 [K02329]
fzd4 (142959198): frizzled 4 [K02354]
fzd5 (142938569): frizzled 5/8 [K02375]
142956496: frizzled 5/8 [K02375]
fzd8a (142971875): frizzled 5/8 [K02375]
fzd6 (142955144): frizzled 6 [K02376]
142947329: GTPase HRas [K02833]
fzd9b (142959258): frizzled 9/10 [K02842]
fzd10 (142964260): frizzled 9/10 [K02842]
lrp5 (142931832): low density lipoprotein receptor-related protein 5/6 [K03068]
lrp6 (142970826): low density lipoprotein receptor-related protein 5/6 [K03068]
gsk3ba (142966767): glycogen synthase kinase 3 beta [K03083; EC 2.7.11.26]
wnt1 (142949407): wingless-type MMTV integration site family, member 1 [K03209]
egfra (142956324): epidermal growth factor receptor [K04361; EC 2.7.10.1]
fgfr1b (142933932): fibroblast growth factor receptor 1 [K04362; EC 2.7.10.1]
fgfr1a (142964445): fibroblast growth factor receptor 1 [K04362; EC 2.7.10.1]
pdgfra (142946217): platelet-derived growth factor receptor alpha [K04363; EC 2.7.10.1]
raf1a (142958572): RAF proto-oncogene serine/threonine-protein kinase [K04366; EC 2.7.11.1]
map2k1 (142948035): mitogen-activated protein kinase kinase 1 [K04368; EC 2.7.12.2]
map2k2a (142946423): mitogen-activated protein kinase kinase 2 [K04369; EC 2.7.12.2]
map2k2b (142956526): mitogen-activated protein kinase kinase 2 [K04369; EC 2.7.12.2]
mapk3 (142944995): mitogen-activated protein kinase 1/3 [K04371; EC 2.7.11.24]
mapk1 (142964328): mitogen-activated protein kinase 1/3 [K04371; EC 2.7.11.24]
axin2 (142944858): axin 2 [K04385]
142949476: axin 2 [K04385]
cdc42 (142955278): cell division control protein 42 [K04393]
142957481: cell division control protein 42 [K04393]
cdc42l (142969271): cell division control protein 42 [K04393]
142972014: cell division control protein 42 [K04393]
taok2a (142943567): thousand and one amino acid protein kinase [K04429; EC 2.7.11.1]
taok1a (142958875): thousand and one amino acid protein kinase [K04429; EC 2.7.11.1]
taok1b (142960092): thousand and one amino acid protein kinase [K04429; EC 2.7.11.1]
taok3a (142964261): thousand and one amino acid protein kinase [K04429; EC 2.7.11.1]
mapk8a (142932716): mitogen-activated protein kinase 8/9/10 (c-Jun N-terminal kinase) [K04440; EC 2.7.11.24]
mapk10 (142946468): mitogen-activated protein kinase 8/9/10 (c-Jun N-terminal kinase) [K04440; EC 2.7.11.24]
mapk8b (142951546): mitogen-activated protein kinase 8/9/10 (c-Jun N-terminal kinase) [K04440; EC 2.7.11.24]
mapk9 (142962709): mitogen-activated protein kinase 8/9/10 (c-Jun N-terminal kinase) [K04440; EC 2.7.11.24]
mapk12b (142931987): p38 MAP kinase [K04441; EC 2.7.11.24]
mapk11 (142931993): p38 MAP kinase [K04441; EC 2.7.11.24]
mapk12a (142947283): p38 MAP kinase [K04441; EC 2.7.11.24]
mapk13 (142950961): p38 MAP kinase [K04441; EC 2.7.11.24]
mapk14a (142953790): p38 MAP kinase [K04441; EC 2.7.11.24]
142954476: p38 MAP kinase [K04441; EC 2.7.11.24]
mapk14b (142954970): p38 MAP kinase [K04441; EC 2.7.11.24]
142944824: E1A/CREB-binding protein [K04498; EC 2.3.1.48]
crebbpa (142948396): E1A/CREB-binding protein [K04498; EC 2.3.1.48]
ep300a (142951602): E1A/CREB-binding protein [K04498; EC 2.3.1.48]
psen1 (142968163): presenilin 1 [K04505; EC 3.4.23.-]
142953058: vang-like protein 1 [K04510]
prickle1a (142948085): prickle [K04511]
prickle2b (142954807): prickle [K04511]
142959189: prickle [K04511]
142970907: prickle [K04511]
daam1b (142942086): dishevelled associated activator of morphogenesis [K04512]
daam2 (142966270): dishevelled associated activator of morphogenesis [K04512]
142966322: dishevelled associated activator of morphogenesis [K04512]
rock1 (142956564): Rho-associated protein kinase 1 [K04514; EC 2.7.11.39]
psen2 (142939509): presenilin 2 [K04522; EC 3.4.23.-]
celsr1a (142970912): cadherin EGF LAG seven-pass G-type receptor 1 [K04600]
celsr2 (142970470): cadherin EGF LAG seven-pass G-type receptor 2 [K04601]
celsr3 (142951714): cadherin EGF LAG seven-pass G-type receptor 3 [K04602]
142942100: NF-kappa-B inhibitor alpha [K04734]
nfkbiab (142968217): NF-kappa-B inhibitor alpha [K04734]
scn2b (142959632): voltage-gated sodium channel type II beta [K04846]
142959309: voltage-gated sodium channel type IV beta [K04848]
scn4bb (142960511): voltage-gated sodium channel type IV beta [K04848]
erbb2 (142951857): receptor tyrosine-protein kinase erbB-2 [K05083; EC 2.7.10.1]
igf1rb (142933649): insulin-like growth factor 1 receptor [K05087; EC 2.7.10.1]
igf1ra (142947444): insulin-like growth factor 1 receptor [K05087; EC 2.7.10.1]
pdgfrb (142962612): platelet-derived growth factor receptor beta [K05089; EC 2.7.10.1]
flt4 (142962729): FMS-like tyrosine kinase 4 [K05097; EC 2.7.10.1]
kdr (142946901): kinase insert domain protein receptor [K05098; EC 2.7.10.1]
met (142948125): proto-oncogene tyrosine-protein kinase Met [K05099; EC 2.7.10.1]
ryk (142935067): RYK receptor-like tyrosine kinase [K05128; EC 2.7.10.1]
gabra5 (142938274): gamma-aminobutyric acid receptor subunit alpha [K05175]
142953020: gamma-aminobutyric acid receptor subunit alpha [K05175]
gabra3 (142959872): gamma-aminobutyric acid receptor subunit alpha [K05175]
gabra6b (142960140): gamma-aminobutyric acid receptor subunit alpha [K05175]
gabra1 (142960663): gamma-aminobutyric acid receptor subunit alpha [K05175]
gabra4 (142963170): gamma-aminobutyric acid receptor subunit alpha [K05175]
gabra2b (142963173): gamma-aminobutyric acid receptor subunit alpha [K05175]
gabrb3 (142938275): gamma-aminobutyric acid receptor subunit beta [K05181]
142953019: gamma-aminobutyric acid receptor subunit beta [K05181]
gabrb2b (142960112): gamma-aminobutyric acid receptor subunit beta [K05181]
gabrb2a (142962841): gamma-aminobutyric acid receptor subunit beta [K05181]
gabrb1 (142968602): gamma-aminobutyric acid receptor subunit beta [K05181]
gabrd (142948536): gamma-aminobutyric acid receptor subunit delta [K05184]
gabrg3 (142938255): gamma-aminobutyric acid receptor subunit gamma [K05186]
142952718: gamma-aminobutyric acid receptor subunit gamma [K05186]
gabrg2 (142960608): gamma-aminobutyric acid receptor subunit gamma [K05186]
gabrzb (142932816): gamma-aminobutyric acid receptor subunit pi [K05189]
gabrp (142962727): gamma-aminobutyric acid receptor subunit pi [K05189]
gabrb4 (142960095): gamma-aminobutyric acid receptor subunit theta [K05192]
ctnnd1 (142948584): catenin (cadherin-associated protein), delta 1 [K05690]
142962710: catenin (cadherin-associated protein), delta 1 [K05690]
ctnna2 (142949986): catenin alpha [K05691]
ctnna1 (142962428): catenin alpha [K05691]
142932636: actin beta/gamma 1 [K05692]
142939191: actin beta/gamma 1 [K05692]
actb2 (142942901): actin beta/gamma 1 [K05692]
actb1 (142949741): actin beta/gamma 1 [K05692]
actn1 (142968050): actinin alpha 1/4 [K05699]
142971472: actinin alpha 1/4 [K05699]
142951931: vinculin [K05700]
afdna (142941936): afadin [K05702]
ptk2aa (142964936): focal adhesion kinase 1 [K05725; EC 2.7.10.2]
vav2 (142935315): guanine nucleotide exchange factor VAV [K05730]
vav3a (142947207): guanine nucleotide exchange factor VAV [K05730]
vav1 (142949745): guanine nucleotide exchange factor VAV [K05730]
142956931: guanine nucleotide exchange factor VAV [K05730]
arhgap35a (142958898): glucocorticoid receptor DNA-binding factor 1 [K05732]
arhgap35b (142960618): glucocorticoid receptor DNA-binding factor 1 [K05732]
enah (142942309): enabled [K05746]
cyfip1 (142938234): cytoplasmic FMR1 interacting protein [K05749]
cyfip2 (142962806): cytoplasmic FMR1 interacting protein [K05749]
abi2b (142952764): abl interactor 2 [K05751]
142969779: abl interactor 2 [K05751]
brk1 (142970285): chromosome 3 open reading frame 10 [K05752]
arpc5b (142946785): actin related protein 2/3 complex, subunit 5 [K05754]
142954549: actin related protein 2/3 complex, subunit 4 [K05755]
arpc4 (142970690): actin related protein 2/3 complex, subunit 4 [K05755]
arpc3 (142935333): actin related protein 2/3 complex, subunit 3 [K05756]
142935841: actin related protein 2/3 complex, subunit 1A/1B [K05757]
arpc1b (142949728): actin related protein 2/3 complex, subunit 1A/1B [K05757]
arpc1a (142949729): actin related protein 2/3 complex, subunit 1A/1B [K05757]
arpc2 (142952931): actin related protein 2/3 complex, subunit 2 [K05758]
ptk2bb (142942263): focal adhesion kinase 2 [K05871; EC 2.7.10.2]
pals1b (142941810): MAGUK p55 subfamily member 5 [K06091]
pals1a (142966273): MAGUK p55 subfamily member 5 [K06091]
142956402: angiomotin like [K06104]
psenen (142969616): presenilin enhancer 2 [K06170]
ncstn (142956125): nicastrin [K06171]
aph1b (142934196): gamma-secretase subunit APH-1 [K06172]
vaspb (142958977): vasodilator-stimulated phosphoprotein [K06274]
ywhae1 (142958906): 14-3-3 protein epsilon [K06630]
142960076: 14-3-3 protein epsilon [K06630]
142946517: disintegrin and metalloproteinase domain-containing protein 10 [K06704; EC 3.4.24.81]
142947586: disintegrin and metalloproteinase domain-containing protein 10 [K06704; EC 3.4.24.81]
adam10a (142969878): disintegrin and metalloproteinase domain-containing protein 10 [K06704; EC 3.4.24.81]
cdh4 (142954921): cadherin 4, type 1, R-cadherin [K06797]
142958372: cadherin 4, type 1, R-cadherin [K06797]
cdh11 (142964044): cadherin 11, type 2, OB-cadherin [K06803]
142937422: cadherin 12, type 2, N-cadherin 2 [K06804]
cdh23 (142932604): cadherin 23 [K06813]
ikbkb (142957236): inhibitor of nuclear factor kappa-B kinase subunit beta [K07209; EC 2.7.11.10]
gja1b (142942307): gap junction alpha-1 protein [K07372]
142948257: type I keratin, acidic [K07604]
krt18a.1 (142954422): type I keratin, acidic [K07604]
krt1-c5 (142964353): type I keratin, acidic [K07604]
142952719: desmin [K07610]
desma (142963304): desmin [K07610]
142944981: GTPase KRas [K07827]
kras (142947358): GTPase KRas [K07827]
rras (142939036): Ras-related protein R-Ras2 [K07830]
rras2 (142970070): Ras-related protein R-Ras2 [K07830]
142969766: Ras-related protein M-Ras [K07831]
rac2 (142940058): Ras-related C3 botulinum toxin substrate 2 [K07860]
lats1 (142941707): serine/threonine-protein kinase LATS1/2 [K08791; EC 2.7.11.1]
lats2 (142970913): serine/threonine-protein kinase LATS1/2 [K08791; EC 2.7.11.1]
csnk1a1 (142950180): casein kinase 1, alpha [K08957; EC 2.7.11.1]
142935782: junction plakoglobin [K10056]
jupa (142948486): junction plakoglobin [K10056]
myo7ab (142959792): myosin VIIa [K10359]
myo7aa (142971465): myosin VIIa [K10359]
ywhag2 (142959599): 14-3-3 protein gamma/eta [K16198]
ywhag1 (142960477): 14-3-3 protein gamma/eta [K16198]
142960593: protocadherin alpha [K16493]
pcdh9 (142933499): protocadherin delta 1 [K16498]
pcdh20 (142933501): protocadherin delta 1 [K16498]
pcdh7a (142948693): protocadherin delta 1 [K16498]
pcdh7b (142950981): protocadherin delta 1 [K16498]
pcdh1a (142959876): protocadherin delta 1 [K16498]
pcdh11 (142962945): protocadherin delta 1 [K16498]
142964717: protocadherin delta 1 [K16498]
fat4 (142964709): protocadherin Fat 4 [K16669]
wtip (142933843): LIM domain-containing protein [K16682]
ajuba (142950935): LIM domain-containing protein [K16682]
nf2b (142960103): merlin [K16684]
nf2a (142964209): merlin [K16684]
sav1 (142968631): scaffold protein salvador [K16686]
rock2a (142967924): Rho-associated protein kinase 2 [K17388; EC 2.7.11.39]
shoc2 (142948380): leucine-rich repeat protein SHOC2 [K19613]
ush1gb (142938316): Usher syndrome type-1G protein [K21878]
ush1ga (142944779): Usher syndrome type-1G protein [K21878]
tmc2a (142935404): transmembrane channel-like protein [K21988]
ctnnd2b (142935600): catenin delta-2 [K23491]
ctnnd2a (142937635): catenin delta-2 [K23491]
142940989: calcium and integrin-binding protein 2 [K23837]
lhfpl4b (142932505): LHFPL tetraspan subfamily member protein [K23893]
lhfpl2a (142935627): LHFPL tetraspan subfamily member protein [K23893]
142947908: LHFPL tetraspan subfamily member protein [K23893]
142954478: LHFPL tetraspan subfamily member protein [K23893]
lhfpl5a (142954792): LHFPL tetraspan subfamily member protein [K23893]
lhfpl4a (142955514): LHFPL tetraspan subfamily member protein [K23893]
142957633: LHFPL tetraspan subfamily member protein [K23893]
142959653: LHFPL tetraspan subfamily member protein [K23893]
lhfpl5b (142960498): LHFPL tetraspan subfamily member protein [K23893]
lhfpl3 (142971233): LHFPL tetraspan subfamily member protein [K23893]
tmie (142955980): transmembrane inner ear expressed protein [K23907]
pcdh19 (142962883): protocadherin-19, delta 2 [K28837]
pkp3a (142947561): plakophilin 3 [K28841]
142970119: plakophilin 3 [K28841]

This pathway is Cadherin signaling - Anarhichas minor (spotted wolffish).
KEGG pathway amir04519
